# p53 signaling pathway - Delphinapterus leucas (beluga whale)
KEGG pathway dle04115
Organism: Delphinapterus leucas (beluga whale) (Eukaryotes > Animals > Mammals > Artiodactyla)
Genes are placed on KEGG's reference pathway by orthology. The organism may not use every step.
Class: Cellular Processes > Cell growth and death

p53 activation is induced by a number of stress signals, including DNA damage, oxidative stress and activated oncogenes. The p53 protein is employed as a transcriptional activator of p53-regulated genes. This results in three major outputs; cell cycle arrest, cellular senescence or apoptosis. Other p53-regulated gene functions communicate with adjacent cells, repair the damaged DNA or set up positive and negative feedback loops that enhance or attenuate the functions of the p53 protein and integrate these stress responses with other signal transduction pathways.

## Interactions and regulation (reference wiring, genes placed by orthology)
  ATM activates CHEK2 and TP53 by phosphorylation.
  CHEK2 activates TP53 by phosphorylation.
  TP53 activates MDM2.
  TP53 induces expression of CDKN1A, SFN, RPRM, GADD45G/GADD45B/GADD45A, GTSE1, FAS, PIDD1, TNFRSF10A/TNFRSF10B, BAX, PMAIP1, TP53I3/EI24, SHISA5, PERP, ZMAT3, SIAH1, IGFBP3, SERPINE1, CD82, THBS1, SERPINB5, DDB2, RRM2/RRM2B/115803136 [RRM2], SESN1/SESN3/SESN2, PTEN, TSC2, STEAP3, MDM2, COP1, RCHY1, CCNG1/CCNG2, PPM1D, TP73, SIVA1, AIFM2 and ZNF385A.
  SFN inhibits the complex of CDK1 + CCNB1/CCNB2.
  CDKN1A inhibits the complex of CDK4/CDK6 + CCND1/CCND2/CCND3 and the complex of CDK2 + CCNE2/CCNE1.
  GADD45G/GADD45B/GADD45A inhibits the complex of CDK1 + CCNB1/CCNB2.
  TNFRSF10A/TNFRSF10B acts indirectly on CASP8.
  CASP8 activates CASP3.
  SIVA1 inhibits BCL2L1 and BCL2.
  BCL2 inhibits BAX.
  BCL2L1 inhibits BAX.
  SIAH1 acts indirectly on CYCS group (CYCS, 111172911 [CYC], 111174031 [CYC], 111174197 [CYC], 111174575 [CYC], 111175930 [CYC]).
  CYCS group activates CASP9.
  CASP9 activates CASP3.
  IGFBP3 inhibits IGF1.
  ATR activates CHEK1 and TP53 by phosphorylation.
  CHEK1 activates TP53 by phosphorylation.
  111163175 [CDKN2A] inhibits MDM2.
  BBC3 induces expression of TP53.
  BID acts indirectly on CYCS group.
  APAF1 activates CASP9.
  MDM4 activates MDM2.
  MDM4 inhibits TP53.
  PPP1R13L inhibits TP53.

## Genes
  CHEK2 (111162720): serine/threonine-protein kinase Chk2 [K06641; EC 2.7.11.1]
  CCNB1 (111163020): G2/mitotic-specific cyclin-B1 [K05868]
  111163175: cyclin-dependent kinase inhibitor 2A [K06621]
  SFN (111163240): 14-3-3 protein sigma [K06644]
  SESN2 (111163377): sestrin-2 [K20394]
  PPM1D (111163670): protein phosphatase 1D isoform X1 [K10147; EC 3.1.3.16]
  SESN1 (111164361): sestrin-1 isoform X1 [K10141]
  RRM2 (111164455): ribonucleoside-diphosphate reductase subunit M2 isoform X1 [K10808; EC 1.17.4.1]
  SIAH1 (111165015): E3 ubiquitin-protein ligase SIAH1 isoform X1 [K04506; EC 2.3.2.27]
  COP1 (111165662): E3 ubiquitin-protein ligase COP1 isoform X1 [K10143; EC 2.3.2.27]
  PERP (111166220): p53 apoptosis effector related to PMP-22 [K10136]
  GORAB (111167343): LOW QUALITY PROTEIN: RAB6-interacting golgin [K19748]
  EI24 (111167432): etoposide-induced protein 2.4 homolog [K10134]
  CHEK1 (111167465): serine/threonine-protein kinase Chk1 isoform X1 [K02216; EC 2.7.11.1]
  CDK1 (111167618): cyclin-dependent kinase 1 [K02087; EC 2.7.11.22, 2.7.11.23]
  GADD45G (111167640): growth arrest and DNA damage-inducible protein GADD45 gamma [K04402]
  ATM (111168050): serine-protein kinase ATM isoform X1 [K04728; EC 2.7.11.1]
  SESN3 (111168386): sestrin-3 isoform X1 [K10141]
  PIDD1 (111170295): p53-induced death domain-containing protein 1 isoform X1 [K10130]
  GADD45B (111170922): growth arrest and DNA damage-inducible protein GADD45 beta [K04402]
  CASP8 (111171726): caspase-8 [K04398; EC 3.4.22.61]
  FAS (111172519): tumor necrosis factor receptor superfamily member 6 isoform X1 [K04390]
  PTEN (111172530): phosphatidylinositol 3,4,5-trisphosphate 3-phosphatase and dual-specificity protein phosphatase PTEN isoform X1 [K01110; EC 3.1.3.16, 3.1.3.48, 3.1.3.67]
  111172911: cytochrome c [K08738]
  RPRM (111172944): protein reprimo [K10128]
  CASP3 (111173401): caspase-3 isoform X1 [K02187; EC 3.4.22.56]
  MDM2 (111173763): E3 ubiquitin-protein ligase Mdm2 isoform X1 [K06643; EC 2.3.2.27]
  CDK4 (111173824): cyclin-dependent kinase 4 isoform X1 [K02089; EC 2.7.11.22]
  ZMAT3 (111173865): zinc finger matrin-type protein 3 isoform X1 [K10137]
  CDK2 (111173897): cyclin-dependent kinase 2 isoform X1 [K02206; EC 2.7.11.22]
  ZNF385A (111173918): zinc finger protein 385A isoform X1 [K26543]
  111174031: cytochrome c [K08738]
  111174197: cytochrome c [K08738]
  SHISA5 (111174435): protein shisa-5 isoform X1 [K10135]
  111174575: cytochrome c [K08738]
  TP53I3 (111175013): LOW QUALITY PROTEIN: quinone oxidoreductase PIG3 [K10133; EC 1.6.5.5]
  111175930: cytochrome c [K08738]
  SIVA1 (111176009): apoptosis regulatory protein Siva isoform X1 [K22744]
  BID (111176587): BH3-interacting domain death agonist isoform X1 [K04726]
  CCND2 (111176638): G1/S-specific cyclin-D2 [K10151]
  CCNB2 (111177576): G2/mitotic-specific cyclin-B2 isoform X1 [K21770]
  GADD45A (111178438): growth arrest and DNA damage-inducible protein GADD45 alpha [K04402]
  CDKN1A (111178743): cyclin-dependent kinase inhibitor 1 [K06625]
  CCND3 (111178811): G1/S-specific cyclin-D3 isoform X1 [K10152]
  ATR (111179265): serine/threonine-protein kinase ATR isoform X1 [K06640; EC 2.7.11.1]
  SERPINB5 (111180146): serpin B5 [K10139]
  BCL2 (111180199): apoptosis regulator Bcl-2 [K02161]
  PMAIP1 (111180211): phorbol-12-myristate-13-acetate-induced protein 1 [K10131]
  RRM2B (111180369): ribonucleoside-diphosphate reductase subunit M2 B [K10808; EC 1.17.4.1]
  CCNE2 (111180416): G1/S-specific cyclin-E2 isoform X1 [K06626]
  CYCS (111180543): cytochrome c [K08738]
  BAX (111180640): apoptosis regulator BAX isoform X1 [K02159]
  BBC3 (111180693): bcl-2-binding component 3 [K10132]
  PPP1R13L (111180741): relA-associated inhibitor [K27356]
  CDK6 (111180943): cyclin-dependent kinase 6 isoform X1 [K02091; EC 2.7.11.22]
  CCNE1 (111180958): G1/S-specific cyclin-E1 isoform X1 [K06626]
  THBS1 (111181763): thrombospondin-1 [K16857]
  SERPINE1 (111182313): plasminogen activator inhibitor 1 [K03982]
  STEAP3 (111183371): metalloreductase STEAP3 isoform X1 [K10142; EC 1.16.1.-]
  AIFM2 (111183464): apoptosis-inducing factor 2 isoform X1 [K22745]
  CCND1 (111183632): G1/S-specific cyclin-D1 [K04503]
  DDB2 (111183968): DNA damage-binding protein 2 isoform X1 [K10140]
  CD82 (111184009): CD82 antigen [K06509]
  BCL2L1 (111184326): bcl-2-like protein 1 isoform X1 [K04570]
  IGFBP3 (111184577): insulin-like growth factor-binding protein 3 [K10138]
  MDM4 (111184785): protein Mdm4 isoform X2 [K10127]
  TSC2 (111185176): tuberin isoform X1 [K07207]
  TNFRSF10A (111185435): tumor necrosis factor receptor superfamily member 10A isoform X1 [K04722]
  TNFRSF10B (111185436): tumor necrosis factor receptor superfamily member 10B-like isoform X1 [K04722]
  CCNG1 (111185524): cyclin-G1 [K10145]
  TP53 (111185755): cellular tumor antigen p53 [K04451]
  GTSE1 (111186405): G2 and S phase-expressed protein 1 isoform X1 [K10129]
  TP73 (111187034): tumor protein p73 [K10148]
  CASP9 (111187099): caspase-9 [K04399; EC 3.4.22.62]
  RCHY1 (111187569): RING finger and CHY zinc finger domain-containing protein 1 isoform X1 [K10144; EC 2.3.2.27]
  CCNG2 (111187621): cyclin-G2 [K10146]
  IGF1 (111187819): insulin-like growth factor I isoform X1 [K05459]
  APAF1 (111187821): apoptotic protease-activating factor 1 [K02084]
  115803136: LOW QUALITY PROTEIN: ribonucleoside-diphosphate reductase subunit M2-like [K10808; EC 1.17.4.1]

## Related pathways
  Cell cycle; Apoptosis; Cellular senescence
